Purine nucleoside salvage in Chryseobacterium oranimense

Class: Purine metabolism. Proteins placed by automatic annotation (unreviewed entries).

Other members. Genes: SAMN05421866_3709 (A0A1M5VNF1)
